Organism: Conidiobolus coronatus NRRL 28638. Proteins placed by automatic annotation (unreviewed entries).

Member: sulfate adenylyltransferase (EC 2.7.7.4); adenylyl-sulfate kinase (EC 2.7.1.25). Genes: MET3 (CONCODRAFT_40608, A0A137P378)
  sulfate + ATP + H(+) = adenosine 5'-phosphosulfate + diphosphate [RHEA:18133]
  adenosine 5'-phosphosulfate + ATP = 3'-phosphoadenylyl sulfate + ADP + H(+) [RHEA:24152]

Pathway: sulfate assimilation (sulfur metabolism) in Conidiobolus coronatus NRRL 28638.
